# Valine, leucine and isoleucine biosynthesis - Novipirellula sp. SH528
KEGG pathway novi00290
Organism: Novipirellula sp. SH528 (Prokaryotes > Bacteria > Planctomycetota > Novipirellula)
The steps and any description are KEGG's general ones. This genome's genes are matched to them by orthology.
Only part of this genome's gene assignments is listed here.
Class: Metabolism > Amino acid metabolism

Reactions:
L-Threonine => 2-Oxobutanoate. L-Threonine <=> 2-Oxobutanoate + Ammonia (R00996, EC 4.3.1.19). Catalysed by threonine dehydratase: ilvA (SH528x_004591).

Modules complete in this genome:
Isoleucine biosynthesis, threonine => 2-oxobutanoate => isoleucine (M00570)
